L-proline biosynthesis in Halomonas stenophila

Class: Amino-acid biosynthesis. Proteins placed by automatic annotation (unreviewed entries).

Sub-pathway: L-glutamate 5-semialdehyde from L-glutamate
Step 1 of 2: glutamate 5-kinase (EC 2.7.2.11). Genes: proB (FHR97_002748, A0A7W5EW51)
  L-glutamate + ATP = L-glutamyl 5-phosphate + ADP [RHEA:14877]
Step 2 of 2: glutamate-5-semialdehyde dehydrogenase (EC 1.2.1.41). Genes: proA (FHR97_000315, A0A7W5ERL0)
  L-glutamate 5-semialdehyde + phosphate + NADP(+) = L-glutamyl 5-phosphate + NADPH + H(+) [RHEA:19541]

Sub-pathway: L-proline from L-glutamate 5-semialdehyde
Step 1 of 1: pyrroline-5-carboxylate reductase (EC 1.5.1.2). Genes: proC (FHR97_002975, A0A7W5HLX5), proC (FHR97_003977, A0A7W5HN12)
  L-proline + NADP(+) = (S)-1-pyrroline-5-carboxylate + NADPH + 2 H(+) [RHEA:14109]
  L-proline + NAD(+) = (S)-1-pyrroline-5-carboxylate + NADH + 2 H(+) [RHEA:14105]
